# Toluene degradation - Dolichospermum sp. UHCC 0315A
KEGG pathway dou00623
Organism: Dolichospermum sp. UHCC 0315A (Prokaryotes > Bacteria > Cyanobacteriota > Dolichospermum)
The steps and any description are KEGG's general ones. This genome's genes are matched to them by orthology.
Class: Metabolism > Xenobiotics biodegradation and metabolism

Reactions:
* 3-Chloro-2-methyldienelactone => 3-Chloro-2-methylmaleylacetate. 3-Chloro-2-methyldienelactone + H2O <=> 3-Chloro-2-methylmaleylacetate (R09220, EC 3.1.1.45). Catalysed by carboxymethylenebutenolidase: clcD_1 (BMF77_01691), clcD_2 (BMF77_02164), clcD_3 (BMF77_04426).
* 2-Chloro-5-methyl-cis-dienelactone => 2-Chloro-5-methylmaleylacetate. 2-Chloro-5-methyl-cis-dienelactone + H2O <=> 2-Chloro-5-methylmaleylacetate (R09222, EC 3.1.1.45). Catalysed by carboxymethylenebutenolidase: clcD_1, clcD_2, clcD_3.
